Planctomycetes bacterium Pan110

Carbohydrate-active enzymes of this genome, by CAZy family (locus or protein name [GenBank protein]).
Taxonomy ID: 2528028
Lineage: cellular organisms; Bacteria; Pseudomonadati; PVC group; Planctomycetota; unclassified Planctomycetota
Glycoside Hydrolases (GH) in 51 proteins; GlycosylTransferases (GT) in 58 proteins; Polysaccharide Lyases (PL) in 6 proteins; Carbohydrate Esterases (CE) in 14 proteins; Carbohydrate-Binding Modules (CBM) in 16 proteins

GH5
  Pan110_06480 [QDU48335.1]
GH10
  Pan110_06790 [QDU48365.1]
GH13
  Pan110_14290 (GtfA) [QDU49110.1]
  Pan110_25110 (AmS) [QDU50168.1]
GH33
  Pan110_28280 (fragment) [QDU50477.1]
  Pan110_23120 (Neda_3) [QDU49971.1]
  Pan110_31210 [QDU50763.1]
  Pan110_31610 (NanB) [QDU50801.1]
  Pan110_15950 [QDU49276.1]
  Pan110_17770 (Neda_2) [QDU49441.1]
  Pan110_25520 (Neda_4) [QDU50208.1]
  Pan110_32430 [QDU50882.1]
  Pan110_02940 (Neda_1) [QDU47982.1]
GH43
  Pan110_13110 [QDU48995.1]
GH57
  Pan110_41740 (AmyA) [QDU51805.1]
GH77
  Pan110_50690 (MalQ) [QDU52689.1]
GH105
  Pan110_01390 (YesR) [QDU47829.1]
GH141
  Pan110_16270 [QDU49308.1]
GH165
  Pan110_07730 [QDU48459.1]
  Pan110_07670 [QDU48453.1]
  Pan110_17850 [QDU49448.1]
  Pan110_18810 [QDU49543.1]
  Pan110_21360 [QDU49797.1]
  Pan110_39390 [QDU51573.1]
  Pan110_13330 [QDU49017.1]
  Pan110_48770 [QDU52498.1]
GH171
  Pan110_04670 (Estb_1) [QDU48154.1]
GH177
  Pan110_08000 (Iolg_4) [QDU48485.1]
  Pan110_39410 (Iolg_11) [QDU51575.1]
  Pan110_06670 (Iolg_3) [QDU48353.1]
  Pan110_50000 [QDU52620.1]
  Pan110_43630 (Iolg_12) [QDU51993.1]
GH195
  Pan110_34470 [QDU51085.1]
GHnc
  Pan110_04900 [QDU48177.1]
  Pan110_30860 [QDU50728.1]
  Pan110_19270 [QDU49589.1]
  Pan110_27030 [QDU50357.1]
  Pan110_40090 [QDU51642.1]
  Pan110_15000 [QDU49181.1]
  Pan110_49580 [QDU52578.1]
  Pan110_39070 [QDU51541.1]
  Pan110_02170 [QDU47907.1]
  Pan110_00250 [QDU47715.1]
  Pan110_26570 [QDU50312.1]
GT2
  Pan110_31350 [QDU50777.1]
  Pan110_37470 [QDU51381.1]
  Pan110_44420 (WbbL) [QDU52072.1]
  Pan110_41170 (Pgac_1) [QDU51749.1]
  Pan110_41900 (HyaD) [QDU51821.1]
  Pan110_42570 (Pgac_2) [QDU51887.1]
  Pan110_07100 (Kfoc_1) [QDU48396.1]
  Pan110_07090 (SunS) [QDU48395.1]
  Pan110_23420 [QDU50000.1]
  Pan110_16440 (fragment) [QDU49325.1]
  Pan110_42030 (Wfgd_2) [QDU51834.1]
  Pan110_41890 (Wfgd_1) [QDU51820.1]
  Pan110_26860 [QDU50340.1]
  Pan110_24030 [QDU50061.1]
  Pan110_45140 (Arnc_2) [QDU52142.1]
  Pan110_25610 [QDU50217.1]
  Pan110_06920 (Arnc_1) [QDU48378.1]
  Pan110_14190 (EpsJ) [QDU49100.1]
  Pan110_26430 [QDU50298.1]
  Pan110_23500 [QDU50008.1]
  Pan110_46850 [QDU52311.1]
  Pan110_46790 (Pgac_3) [QDU52305.1]
GT2+GT4
  Pan110_41910 (Kfoc_2) [QDU51822.1]
GT4
  Pan110_25120 (MfpsA) (fragment) [QDU50169.1]
  Pan110_31290 (Epsf_5) [QDU50771.1]
  Pan110_27660 (Pglh_2) [QDU50420.1]
  Pan110_09910 (Pglh_1) [QDU48676.1]
  Pan110_31310 (TuaC) [QDU50773.1]
  Pan110_20480 (Epsf_3) [QDU49709.1]
  Pan110_02990 (Kanf_1) [QDU47987.1]
  Pan110_60020 (Kanf_2) [QDU53608.1]
  Pan110_56180 (KanE) [QDU53233.1]
  Pan110_47900 (PimC) [QDU52413.1]
  Pan110_49400 (MshA) [QDU52560.1]
  Pan110_47300 (CotsA) [QDU52354.1]
GT5
  Pan110_41760 (GlgA) [QDU51807.1]
GT9
  Pan110_24450 (RfaC) [QDU50103.1]
  Pan110_07060 (RfaF) [QDU48392.1]
GT19
  Pan110_05030 [QDU48190.1]
GT28
  Pan110_23870 (MurG) [QDU50045.1]
GT30
  Pan110_20110 (WaaA) [QDU49672.1]
GT35
  Pan110_09630 (MalP) [QDU48648.1]
GT41
  Pan110_03210 (Yrrb_1) [QDU48009.1]
GT81
  Pan110_14300 (GpgS) [QDU49111.1]
GT84+GH189+GH94
  Pan110_51210 (ChbP) [QDU52741.1]
GT87
  Pan110_12020 [QDU48886.1]
GT119
  Pan110_33930 (MrdB) [QDU51032.1]
  Pan110_23860 (FtsW) [QDU50044.1]
GT121
  Pan110_17030 [QDU49379.1]
  Pan110_12400 [QDU48924.1]
GTnc
  Pan110_43550 [QDU51985.1]
  Pan110_41940 [QDU51825.1]
  Pan110_41950 [QDU51826.1]
  Pan110_17190 [QDU49395.1]
  Pan110_31370 [QDU50779.1]
  Pan110_31330 [QDU50775.1]
  Pan110_60850 [QDU53691.1]
PL6
  Pan110_35870 (CslB) (fragment) [QDU51223.1]
PL9
  Pan110_34870 [QDU51125.1]
PL10
  Pan110_43680 [QDU51998.1]
  Pan110_35420 [QDU51178.1]
PLnc
  Pan110_13090 [QDU48993.1]
  Pan110_57870 [QDU53396.1]
CE7
  Pan110_49630 (Axe7A) [QDU52583.1]
CE9
  Pan110_42620 (NagA) [QDU51892.1]
CE11
  Pan110_06750 (LpxC) [QDU48361.1]
CE12
  Pan110_06500 (YesY) [QDU48337.1]
CE14
  Pan110_21920 (Mca_1) [QDU49853.1]
  Pan110_58780 (Mca_3) [QDU53486.1]
CE15
  Pan110_03840 [QDU48072.1]
CE19
  Pan110_20860 [QDU49747.1]
CE20
  Pan110_30770 [QDU50719.1]
CEnc
  Pan110_13250 (Axe1-6a_2) [QDU49009.1]
  Pan110_28160 [QDU50465.1]
  Pan110_22550 [QDU49914.1]
  Pan110_16520 [QDU49332.1]
  Pan110_00230 [QDU47713.1]
CBM2+GH8+CBM2
  Pan110_16170 [QDU49298.1]
CBM38
  Pan110_05780 [QDU48265.1]
CBM47
  Pan110_35620 [QDU51198.1]
  Pan110_25050 [QDU50162.1]
CBM48+GH13
  Pan110_22940 (GlgB) [QDU49953.1]
  Pan110_25100 (TreZ) [QDU50167.1]
  Pan110_16590 (Glgx_1) [QDU49339.1]
  Pan110_34180 (Glgx_2) [QDU51057.1]
CBM50+CBM50
  Pan110_22910 [QDU49950.1]
  Pan110_20510 [QDU49712.1]
CBM51
  Pan110_25460 [QDU50203.1]
  Pan110_35530 [QDU51189.1]
  Pan110_27600 [QDU50414.1]
  Pan110_11120 [QDU48796.1]
CBM67
  Pan110_45760 [QDU52204.1]
CBMnc
  Pan110_60870 [QDU53693.1]